N-acetylneuraminate degradation in Thermoanaerobacter siderophilus SR4

Class: Amino-sugar metabolism. Proteins placed by automatic annotation (unreviewed entries).

Sub-pathway: D-fructose 6-phosphate from N-acetylneuraminate
Step 5 of 5: glucosamine-6-phosphate deaminase (EC 3.5.99.6). Genes: nagB (ThesiDRAFT1_2520, I9KWQ5)
  alpha-D-glucosamine 6-phosphate + H2O = beta-D-fructose 6-phosphate + NH4(+) [RHEA:12172]
